Phenylalanine metabolism in Alcaligenes faecalis subsp faecalis NBRC 13111
Subsystem of AGORA2 Alcaligenes faecalis subsp faecalis NBRC 13111, a genome-scale metabolic model of Alcaligenes faecalis subsp faecalis NBRC 13111, version 2.01. It holds 24 reactions and 24 genes.

1. L-Arogenate hydro-lyase (AROH), EC 4.2.1.51
   L-Arogenate + proton -> Carbon dioxide + Water + L-phenylalanine  (cytosol)
   Genes: g.239717.CDS.2135
   MetaNetX MNXR8552

2. Phenylalanine Transaminase (PHETA1), EC 2.6.1.1, 2.6.1.42, 2.6.1.5, 2.6.1.57, 2.6.1.58, 2.6.1.9
   2-Oxoglutarate + L-phenylalanine <-> L-glutamate + keto-phenylpyruvate  (cytosol)
   Genes: (unknown gene and g.239717.CDS.927) or (g.239717.CDS.592 or g.239717.CDS.2008 or g.239717.CDS.2168)
   Rhea 25155; KEGG R00694; MetaNetX MNXR102631

3. Phenylpyruvate:Oxygen Oxidoreductase (Hydroxylating, Decarboxylating) (PPOR), EC 1.13.11.27
   O2 + keto-phenylpyruvate -> 2-Hydroxyphenylacetate + Carbon dioxide  (cytosol)
   Genes: g.239717.CDS.2826 or g.239717.CDS.2826
   Rhea 31110; KEGG R01372; MetaNetX MNXR103126

4. L-Phenylalanine Carboxy-Lyase (PHYCBOXL), EC 4.1.1.28, 4.1.1.53
   proton + L-phenylalanine -> Carbon dioxide + 2-phenylethanamine  (cytosol)
   Genes: g.239717.CDS.3079
   Rhea 19720; KEGG R00699; MetaNetX MNXR102650

5. Cinnamate dioxygenase (CINNDO), EC 1.14.12.19, 1.14.12.-
   trans-Cinnamate + proton + Nicotinamide adenine dinucleotide - reduced + O2 -> cis-3-(3-carboxyethenyl)-3,5-cyclohexadiene-1,2-diol + Nicotinamide adenine dinucleotide  (cytosol)
   Genes: g.239717.CDS.2192 or g.239717.CDS.2035
   MetaNetX MNXR1169

6. 2,3-dihydroxycinnamate dehydrogenase (DHCIND), EC 1.3.1.87
   cis-3-(3-carboxyethenyl)-3,5-cyclohexadiene-1,2-diol + Nicotinamide adenine dinucleotide -> 2,3-dihydroxicinnamic acid + proton + Nicotinamide adenine dinucleotide - reduced  (cytosol)
   Genes: g.239717.CDS.2131
   MetaNetX MNXR1546

7. 2,3-dihydroxycinnamate 1,2-dioxygenase (DHCINDO), EC 1.13.11.16
   2,3-dihydroxicinnamic acid + O2 -> proton + 2-hydroxy-6-ketononatrienedioate  (cytosol)
   Genes: g.239717.CDS.2916
   MetaNetX MNXR1547

8. 3-deoxy-D-arabino-heptulosonate 7-phosphate synthetase (DDPA), EC 4.1.2.15
   D-Erythrose 4-phosphate + Water + Phosphoenolpyruvate -> 2-Dehydro-3-deoxy-D-arabino-heptonate 7-phosphate + hydrogenphosphate  (cytosol)
   Genes: unknown genes and g.239717.CDS.298
   MetaNetX MNXR1486

9. 3-dehydroquinate synthase (DHQS), EC 4.2.3.4
   2-Dehydro-3-deoxy-D-arabino-heptonate 7-phosphate -> 3-Dehydroquinate + hydrogenphosphate  (cytosol)
   Genes: g.239717.CDS.2794
   MetaNetX MNXR1594

10. 3-dehydroquinate dehydratase, irreversible (DHQTi), EC 4.2.1.10
   3-Dehydroquinate -> 3-Dehydroshikimate + Water  (cytosol)
   Genes: g.239717.CDS.2505 or g.239717.CDS.930
   MetaNetX MNXR55233

11. shikimate dehydrogenase (SHK3Dr), EC 1.1.1.25
   3-Dehydroshikimate + proton + Nicotinamide adenine dinucleotide phosphate - reduced <-> Nicotinamide adenine dinucleotide phosphate + Shikimate  (cytosol)
   Genes: g.239717.CDS.2384
   MetaNetX MNXR55917

12. shikimate kinase (SHKK), EC 2.7.1.71
   ATP + Shikimate -> ADP + proton + Shikimate 5-phosphate  (cytosol)
   Genes: g.239717.CDS.2954
   MetaNetX MNXR4842

13. 3-phosphoshikimate 1-carboxyvinyltransferase (PSCVT), EC 2.5.1.19
   Phosphoenolpyruvate + Shikimate 5-phosphate <-> 5-O-(1-Carboxyvinyl)-3-phosphoshikimate + hydrogenphosphate  (cytosol)
   Genes: g.239717.CDS.656
   MetaNetX MNXR4464

14. chorismate synthase (CHORS), EC 4.2.3.5
   5-O-(1-Carboxyvinyl)-3-phosphoshikimate -> chorismate + hydrogenphosphate  (cytosol)
   Genes: g.239717.CDS.809
   MetaNetX MNXR1160

15. chorismate mutase (CHORM), EC 5.4.99.5
   chorismate -> Prephenate  (cytosol)
   MetaNetX MNXR1159

16. prephenate dehydratase (PPNDH), EC 4.2.1.51
   proton + Prephenate -> Carbon dioxide + Water + keto-phenylpyruvate  (cytosol)
   Genes: g.239717.CDS.778 or g.239717.CDS.2135
   MetaNetX MNXR4404

17. 2-oxopent-4-enoate hydratase (OP4ENH), EC 4.2.1.80
   Water + 2-Oxopent-4-enoate -> 4-Hydroxy-2-oxopentanoate  (cytosol)
   Genes: g.239717.CDS.3037 or g.239717.CDS.2766
   MetaNetX MNXR69594

18. 4-hydroxy-2-oxopentanoate aldolase (HOPNTAL), EC 4.1.3.39
   4-Hydroxy-2-oxopentanoate -> Acetaldehyde + Pyruvate  (cytosol)
   Genes: g.239717.CDS.2069 or g.239717.CDS.2069
   MetaNetX MNXR2997

19. Phenylacetate Coenzyme A Ligase (PACCOAL), EC 6.2.1.30
   ATP + Coenzyme A + phenylacetate -> AMP + phenylacetyl-CoA(4-) + Diphosphate  (cytosol)
   Rhea 20959; KEGG R02539; MetaNetX MNXR102315

20. predicted multicomponent oxygenase/reductase subunit for phenylacetic acid degradation (PHACOAO), EC 1.14.13.149
   Water + O2 + phenylacetyl-CoA(4-) -> cis-dihydrodiol derivative of phenylacetyl-CoA  (cytosol)

21. Beta-ketoadipyl-CoA thiolase (KACOAT2), EC 2.3.1.16
   Coenzyme A + cis-dihydrodiol derivative of phenylacetyl-CoA + Water -> Acetyl-CoA + 3-hydroxyadipyl-CoA  (cytosol)

22. Phenylpropanoate Dioxygenase (PPPNDO), EC 1.14.12.19
   proton + Nicotinamide adenine dinucleotide - reduced + O2 + Phenylpropanoate -> cis-3-(3-carboxyethyl)-3,5-cyclohexadiene-1,2-diol + Nicotinamide adenine dinucleotide  (cytosol)
   Genes: g.239717.CDS.2192 or g.239717.CDS.2035 or (g.239717.CDS.2765 and unknown gene)
   MetaNetX MNXR4410

23. 2,3-dihydroxyphenylpropionate dehydrogenase (DHPPD), EC 1.3.1.87
   cis-3-(3-carboxyethyl)-3,5-cyclohexadiene-1,2-diol + Nicotinamide adenine dinucleotide -> 3-(2,3-Dihydroxyphenyl)propanoate + proton + Nicotinamide adenine dinucleotide - reduced  (cytosol)
   Genes: g.239717.CDS.2131
   MetaNetX MNXR1582

24. 2,3-dihydroxypheylpropionate 1,2-dioxygenase (HPPPNDO), EC 1.13.11.16
   3-(2,3-Dihydroxyphenyl)propanoate + O2 -> proton + 2-Hydroxy-6-oxonona-2,4-diene-1,9-dioate  (cytosol)
   Genes: g.239717.CDS.2916
   MetaNetX MNXR75896

Genes: g.239717.CDS.2135, g.239717.CDS.809, g.239717.CDS.2192, g.239717.CDS.2035, g.239717.CDS.298, g.239717.CDS.2131, g.239717.CDS.2916, g.239717.CDS.2794, g.239717.CDS.2505, g.239717.CDS.930, g.239717.CDS.2069, g.239717.CDS.3037, g.239717.CDS.2766, g.239717.CDS.927, g.239717.CDS.592, g.239717.CDS.2008, g.239717.CDS.2168, g.239717.CDS.3079, g.239717.CDS.778, g.239717.CDS.2826, g.239717.CDS.2765, g.239717.CDS.656, g.239717.CDS.2384, g.239717.CDS.2954